# Nitrogen metabolism - Escherichia coli BL21(DE3)
KEGG pathway ebe00910
Organism: Escherichia coli BL21(DE3) (Prokaryotes > Bacteria > Enterobacteria > Escherichia)
Derived from the reference map by orthology, which does not show that the pathway is active here.
Class: Metabolism > Energy metabolism

The biological process of the nitrogen cycle is a complex interplay among many microorganisms catalyzing different reactions, where nitrogen is found in various oxidation states ranging from +5 in nitrate to -3 in ammonia. The core nitrogen cycle involves four reduction pathways and two oxidation pathways. Nitrogen fixation is the process of reducing atmospheric molecular nitrogen to ammonia, a biologically useful reduced form incorporated into amino acids and other vital compounds. The ability of fixing atmospheric nitrogen by the nitrogenase enzyme complex is present in restricted prokaryotes (diazotrophs). The other reduction pathways are assimilatory nitrate reduction and dissimilatory nitrate reduction both for conversion to ammonia, and denitrification. Denitrification is a respiration in which nitrate or nitrite is reduced as a terminal electron acceptor under low oxygen or anoxic conditions, producing gaseous nitrogen compounds (N2, NO and N2O) to the atmosphere. The two oxidation pathways are nitrification and anaerobic ammonium oxidation (anammox). Nitrification is the oxidation of ammonia (NH3) with oxygen into nitrite followed by the oxidation of nitrite into nitrate. The first step is performed by ammonia-oxidizing microorganisms (e.g., Nitrosomonas and Nitrosococcus) and the second step by nitrite-oxidizing microorganisms (e.g., Nitrobacter). Anammox is a biochemical process of oxidizing ammonium (NH4+) into dinitrogen gas (N2) using nitrite as an electron acceptor. It occurs in the anammoxosome, a membrane bound compartment inside the cytoplasm, of anammox bacteria (e.g., Planctomycetes).

[Dissimilatory nitrate reduction, nitrate => ammonia (module M00530, complete in this genome)]
1) Nitrate => Nitrite. Nitrite + Acceptor + H2O <=> Nitrate + Reduced acceptor (R00798, EC 1.7.99.-). Catalysed by nitrate reductase / nitrite oxidoreductase, alpha subunit: narG (B21_01212), narZ (B21_01438); nitrate reductase / nitrite oxidoreductase, beta subunit: narH (B21_01213), narY (B21_01437); nitrate reductase gamma subunit: narI (B21_01215), narV (B21_01435); nitrate reductase (cytochrome): napA (B21_02092); nitrate reductase (cytochrome), electron transfer subunit: napB (B21_02089). Alternatively: Nitrate + Hydroquinone <=> Nitrite + Quinone + H2O (R09497, EC 1.7.5.1). Catalysed by nitrate reductase / nitrite oxidoreductase, alpha subunit: narG, narZ; nitrate reductase / nitrite oxidoreductase, beta subunit: narH, narY; nitrate reductase gamma subunit: narI, narV. Alternatively: 2 Ferrocytochrome + Nitrate <=> 2 Ferricytochrome + Nitrite + H2O (R03071, EC 1.9.6.1). Catalysed by nitrate reductase (cytochrome): napA.
2) Nitrite => Ammonia. Ammonia + 3 NAD+ + 2 H2O <=> Nitrite + 3 NADH + 3 H+ (R00787, EC 1.7.1.15). Catalysed by nitrite reductase (NADH) large subunit: nirB (B21_03168); nitrite reductase (NADH) small subunit: nirD (B21_03169). Alternatively: Ammonia + 2 H2O + 6 Ferricytochrome c <=> Nitrite + 6 Ferrocytochrome c + 6 H+ (R05712, EC 1.7.2.2). Catalysed by nitrite reductase (cytochrome c-552): nrfA (B21_03902).

[Further reactions]
Carbamoyl phosphate => Carbamate. ATP + Carbamate <=> ADP + Carbamoyl phosphate (R01395, EC 2.7.2.2). Catalysed by carbamate kinase: yahI (B21_00282), ybcF (B21_00476), yqeA (B21_02669), ybl185 (B21_03661).
Ammonia => L-Glutamine. ATP + L-Glutamate + Ammonia <=> ADP + Orthophosphate + L-Glutamine (R00253, EC 6.3.1.2). Catalysed by glutamine synthetase: glnA (B21_03704).
L-Glutamate <=> Ammonia. L-Glutamate + NADP+ + H2O <=> 2-Oxoglutarate + Ammonia + NADPH + H+ (R00248, EC 1.4.1.13, 1.4.1.4). Catalysed by glutamate dehydrogenase (NADP+): gdhA (B21_01718); glutamate synthase (NADPH) large chain: gltB (B21_03028); glutamate synthase (NADPH) small chain: gltD (B21_03029).
L-Glutamine => L-Glutamate. 2 L-Glutamate + NADP+ <=> L-Glutamine + 2-Oxoglutarate + NADPH + H+ (R00114, EC 1.4.1.13). Catalysed by glutamate synthase (NADPH) large chain: gltB; glutamate synthase (NADPH) small chain: gltD.
CO2 => HCO3-. HCO3- + H+ <=> CO2 + H2O (R10092, EC 4.2.1.1). Catalysed by carbonic anhydrase: can (B21_00124), cynT (B21_00297).
HCO3- + Cyanate => Carbamate. Cyanate + H+ + HCO3- <=> CO2 + Carbamate (R03546, EC 4.2.1.104). Catalysed by cyanate lyase: cynS (B21_00298).
Hydroxylamine => Ammonia. Ammonia + NAD+ + H2O <=> Hydroxylamine + NADH + H+ (R00143, EC 1.7.99.1). Catalysed by hydroxylamine reductase: hcp (B21_00884).

[Other genes on the map]
narK (B21_01211): NarK MFS nitrate/nitrite antiporter [K02575]
narU (B21_01439): NarU MFS nitrate/nitrite antiporter [K02575]

[Compounds on the reference map, across all species]
Oxygen; CO2; Ammonia; L-Glutamate; Formate; L-Glutamine; Nitrite; Carbamoyl phosphate; Hydroxylamine; Nitrate; HCO3-; Formamide; Nitric oxide; Nitrogen; Nitrile; Nitrous oxide; Cyanate; Carbamate; Hydrazine; Nitroalkane

[Modules complete in this genome]
Dissimilatory nitrate reduction, nitrate => ammonia (M00530)

[Related pathways]
Arginine biosynthesis; Alanine, aspartate and glutamate metabolism; Cyanoamino acid metabolism; Glyoxylate and dicarboxylate metabolism; Methane metabolism; Other carbon fixation pathways
